Gut microbiome atlas model msp_1383c: Ubiquinone and other terpenoid-quinone biosynthesis
Organism: unclassified Lachnoclostridium (metagenomic species pangenome msp_1383c)
3 reactions.
The model file names no subsystems; reactions are grouped by the subsystem or pathway that their identifiers have in BiGG, VMH, KEGG or MetaCyc, so a group may be only a fragment of its pathway.

1. L-Tyrosine:2-oxoglutarate aminotransferase, EC 2.6.1.1, 2.6.1.1, 2.6.1.9, 2.6.1.5, 2.6.1.57, 2.6.1.9
   2-Oxoglutarate + L-Tyrosine <-> L-Glutamate + p-hydroxyphenylpyruvate  (cytosol)

2. rxn05024, EC 4.1.3.36
   H+ + Succinylbenzoyl-CoA -> H2O + 1,4-Dihydroxy-2-naphthoyl-CoA  (cytosol)

3. 2-succinyl-6-hydroxy-2,4-cyclohexadiene-1-carboxylate synthase, EC 4.2.99.20
   2-Succinyl-5-enolpyruvyl-6-hydroxy-3-cyclohexene-1-carboxylate -> Pyruvate + SHCHC  (cytosol)